Pathway: Pyrimidine metabolism - Levilactobacillus brevis ATCC 367
KEGG pathway lbr00240
Organism: Levilactobacillus brevis ATCC 367 (Prokaryotes > Bacteria > Bacilli > Levilactobacillus)
Derived from the reference map by orthology, which does not show that the pathway is active here.
Class: Metabolism > Nucleotide metabolism

## Pyrimidine deoxyribonucleotide biosynthesis, UDP => dTTP (module M00938, complete in this genome)
1) UDP => dUDP. dUDP + Thioredoxin disulfide + H2O <=> Thioredoxin + UDP (R02018, EC 1.17.4.1). Catalysed by ribonucleoside-diphosphate reductase alpha chain: LVIS_0596; ribonucleoside-diphosphate reductase beta chain: LVIS_0595.
2) dUDP <=> dUTP. ATP + dUDP <=> ADP + dUTP (R02331, EC 2.7.4.6). Catalysed by nucleoside-diphosphate kinase: LVIS_1367.
3) dUTP => dUMP. dUTP + H2O <=> dUMP + Diphosphate (R02100, EC 3.6.1.23). Catalysed by dUTP diphosphatase: LVIS_0576.
4) dUMP => dTMP. dUMP + 5,10-Methylenetetrahydrofolate <=> Dihydrofolate + dTMP (R02101, EC 2.1.1.45). Catalysed by thymidylate synthase: LVIS_0784.
5) dTMP => dTDP. ATP + dTMP <=> ADP + dTDP (R02094, EC 2.7.4.9). Catalysed by dTMP kinase: LVIS_0604.
6) dTDP <=> dTTP. ATP + dTDP <=> ADP + dTTP (R02093, EC 2.7.4.6). Catalysed by nucleoside-diphosphate kinase: LVIS_1367.

## Pyrimidine ribonucleotide biosynthesis, UMP => UDP/UTP,CDP/CTP (module M00052, complete in this genome)
1) UMP <=> UDP. ATP + UMP <=> ADP + UDP (R00158, EC 2.7.4.22). Catalysed by uridylate kinase: LVIS_1348.
2) UDP <=> UTP. ATP + UDP <=> ADP + UTP (R00156, EC 2.7.4.6). Catalysed by nucleoside-diphosphate kinase: LVIS_1367.
3) UTP => CTP. ATP + UTP + Ammonia <=> ADP + Orthophosphate + CTP (R00571, EC 6.3.4.2). Catalysed by CTP synthase: LVIS_0487. Alternatively: ATP + UTP + L-Glutamine + H2O <=> ADP + Orthophosphate + CTP + L-Glutamate (R00573, EC 6.3.4.2). Catalysed by CTP synthase: LVIS_0487.
4) CTP <=> CDP. ATP + CDP <=> ADP + CTP (R00570, EC 2.7.4.6). Catalysed by nucleoside-diphosphate kinase: LVIS_1367.

## Deoxyribonucleotide biosynthesis, ADP/GDP/CDP/UDP => dATP/dGTP/dCTP/dUTP (module M00053, complete in this genome)
1) ADP => dADP. dADP + Thioredoxin disulfide + H2O <=> Thioredoxin + ADP (R02017, EC 1.17.4.1). Catalysed by ribonucleoside-diphosphate reductase alpha chain: LVIS_0596; ribonucleoside-diphosphate reductase beta chain: LVIS_0595.
2) dADP => dATP. ATP + dADP <=> ADP + dATP (R01137, EC 2.7.4.6). Catalysed by nucleoside-diphosphate kinase: LVIS_1367.
3) New starting compound: GDP => dGDP. dGDP + Thioredoxin disulfide + H2O <=> GDP + Thioredoxin (R02019, EC 1.17.4.1). Catalysed by ribonucleoside-diphosphate reductase alpha chain: LVIS_0596; ribonucleoside-diphosphate reductase beta chain: LVIS_0595.
4) dGDP => dGTP. ATP + dGDP <=> ADP + dGTP (R01857, EC 2.7.4.6). Catalysed by nucleoside-diphosphate kinase: LVIS_1367.
5) New starting compound: CDP => dCDP. dCDP + Thioredoxin disulfide + H2O <=> Thioredoxin + CDP (R02024, EC 1.17.4.1). Catalysed by ribonucleoside-diphosphate reductase alpha chain: LVIS_0596; ribonucleoside-diphosphate reductase beta chain: LVIS_0595.
6) dCDP <=> dCTP. ATP + dCDP <=> ADP + dCTP (R02326, EC 2.7.4.6). Catalysed by nucleoside-diphosphate kinase: LVIS_1367.
7) New starting compound: UDP => dUDP. Reaction R02018 (LVIS_0596, LVIS_0595), as in step 1 of module M00938.
8) dUDP <=> dUTP. Reaction R02331 (LVIS_1367), as in step 2 of module M00938.

## Further reactions
- L-Glutamine => Carbamoyl phosphate. 2 ATP + L-Glutamine + HCO3- + H2O <=> 2 ADP + Orthophosphate + L-Glutamate + Carbamoyl phosphate (R00575, EC 6.3.5.5). Catalysed by carbamoyl-phosphate synthase large subunit: LVIS_0829; carbamoyl-phosphate synthase small subunit: LVIS_0830.
- Orotate + 5-Phospho-alpha-D-ribose 1-diphosphate <=> Orotidine 5'-phosphate. Orotidine 5'-phosphate + Diphosphate <=> Orotate + 5-Phospho-alpha-D-ribose 1-diphosphate (R01870, EC 2.4.2.10). Catalysed by orotate phosphoribosyltransferase: LVIS_2228.
- Orotidine 5'-phosphate => UMP. Orotidine 5'-phosphate <=> UMP + CO2 (R00965, EC 4.1.1.23). Catalysed by orotidine-5'-phosphate decarboxylase: LVIS_2229.
- Uracil => UMP. UMP + Diphosphate <=> Uracil + 5-Phospho-alpha-D-ribose 1-diphosphate (R00966, EC 2.4.2.9). Catalysed by uracil phosphoribosyltransferase: LVIS_1286; pyrimidine operon attenuation protein / uracil phosphoribosyltransferase: LVIS_0831.
- UMP => Uridine. UMP + H2O <=> Uridine + Orthophosphate (R00963, EC 3.1.3.5). Catalysed by 5'-nucleotidase: LVIS_0040.
- Uridine => UMP. ATP + Uridine <=> ADP + UMP (R00964, EC 2.7.1.48). Catalysed by uridine kinase: LVIS_1007.
- Uridine => UMP. UTP + Uridine <=> UDP + UMP (R00967). Catalysed by uridine kinase: LVIS_1007.
- Uridine => UMP. GTP + Uridine <=> GDP + UMP (R00968, EC 2.7.1.48). Catalysed by uridine kinase: LVIS_1007.
- Uridine => UMP. ITP + Uridine <=> IDP + UMP (R00970). Catalysed by uridine kinase: LVIS_1007.
- Uridine => Uracil. Uridine + H2O <=> Uracil + D-Ribose (R01080, EC 3.2.2.8). Catalysed by ribosylpyrimidine nucleosidase: LVIS_2188.
- Uridine <=> Uracil. Uridine + Orthophosphate <=> Uracil + alpha-D-Ribose 1-phosphate (R01876, EC 2.4.2.2). Catalysed by pyrimidine-nucleoside phosphorylase: LVIS_1591.
- Uridine => UMP. dGTP + Uridine <=> dGDP + UMP (R01880). Catalysed by uridine kinase: LVIS_1007.
- Uridine => UMP. dTTP + Uridine <=> dTDP + UMP (R02097). Catalysed by uridine kinase: LVIS_1007.
- Uridine => UMP. dCTP + Uridine <=> dCDP + UMP (R02327). Catalysed by uridine kinase: LVIS_1007.
- Uridine => UMP. dUTP + Uridine <=> dUDP + UMP (R02332). Catalysed by uridine kinase: LVIS_1007.
- dUMP => dUDP. ATP + dUMP <=> ADP + dUDP (R02098, EC 2.7.4.9). Catalysed by dTMP kinase: LVIS_0604.
- dUMP => Deoxyuridine. dUMP + H2O <=> Deoxyuridine + Orthophosphate (R02102, EC 3.1.3.5). Catalysed by 5'-nucleotidase: LVIS_0040.
- Deoxyuridine => dUMP. ATP + Deoxyuridine <=> ADP + dUMP (R02099, EC 2.7.1.21). Catalysed by thymidine kinase: LVIS_1291.
- Deoxyuridine <=> Uracil. Deoxyuridine + Orthophosphate <=> Uracil + 2-Deoxy-D-ribose 1-phosphate (R02484, EC 2.4.2.2). Catalysed by pyrimidine-nucleoside phosphorylase: LVIS_1591.
- dTMP => Thymidine. dTMP + H2O <=> Thymidine + Orthophosphate (R01569, EC 3.1.3.5). Catalysed by 5'-nucleotidase: LVIS_0040.
- Thymidine => dTMP. ATP + Thymidine <=> ADP + dTMP (R01567, EC 2.7.1.21). Catalysed by thymidine kinase: LVIS_1291.
- Thymidine <=> Thymine + 2-Deoxy-D-ribose 1-phosphate. Thymidine + Orthophosphate <=> Thymine + 2-Deoxy-D-ribose 1-phosphate (R01570, EC 2.4.2.2). Catalysed by pyrimidine-nucleoside phosphorylase: LVIS_1591.
- UTP => dUTP. dUTP + Thioredoxin disulfide + H2O <=> UTP + Thioredoxin (R02023, EC 1.17.4.2). Catalysed by ribonucleoside-triphosphate reductase (thioredoxin): LVIS_1898.
- Cytosine => Uracil. Cytosine + H2O <=> Uracil + Ammonia (R00974, EC 3.5.4.1). Catalysed by cytosine/creatinine deaminase: LVIS_1932.
- Cytosine <=> Cytidine. Cytidine + Orthophosphate <=> Cytosine + alpha-D-Ribose 1-phosphate (R02296, EC 2.4.2.2). Catalysed by pyrimidine-nucleoside phosphorylase: LVIS_1591.
- Cytidine => CMP. ATP + Cytidine <=> ADP + CMP (R00513, EC 2.7.1.48). Catalysed by uridine kinase: LVIS_1007.
- CMP => Cytidine. CMP + H2O <=> Cytidine + Orthophosphate (R00511, EC 3.1.3.5). Catalysed by 5'-nucleotidase: LVIS_0040.
- Cytidine => CMP. UTP + Cytidine <=> UDP + CMP (R00516). Catalysed by uridine kinase: LVIS_1007.
- CMP <=> CDP. ATP + CMP <=> ADP + CDP (R00512, EC 2.7.4.25). Catalysed by CMP/dCMP kinase: LVIS_0776.
- dCMP => dUMP. dCMP + H2O <=> dUMP + Ammonia (R01663, EC 3.5.4.12). Catalysed by dCMP deaminase: LVIS_1396.
- dCMP => Deoxycytidine. dCMP + H2O <=> Deoxycytidine + Orthophosphate (R01664, EC 3.1.3.5). Catalysed by 5'-nucleotidase: LVIS_0040.
- dCMP <=> dCDP. ATP + dCMP <=> ADP + dCDP (R01665, EC 2.7.4.25). Catalysed by CMP/dCMP kinase: LVIS_0776.
- 2'-Deoxy-5-hydroxymethylcytidine-5'-diphosphate => 2'-Deoxy-5-hydroxymethylcytidine-5'-triphosphate. 2'-Deoxy-5-hydroxymethylcytidine-5'-diphosphate + ATP <=> 2'-Deoxy-5-hydroxymethylcytidine-5'-triphosphate + ADP (R00139, EC 2.7.4.6). Catalysed by nucleoside-diphosphate kinase: LVIS_1367.
- Deoxycytidine => Deoxyuridine. Deoxycytidine + H2O <=> Deoxyuridine + Ammonia (R02485, EC 3.5.4.5). Catalysed by cytidine deaminase: LVIS_0283.
- Cytidine => CMP. GTP + Cytidine <=> GDP + CMP (R00517, EC 2.7.1.48). Catalysed by uridine kinase: LVIS_1007.
- Cytidine => CMP. dATP + Cytidine <=> dADP + CMP (R01548). Catalysed by uridine kinase: LVIS_1007.
- Cytidine => Uridine. Cytidine + H2O <=> Uridine + Ammonia (R01878, EC 3.5.4.5). Catalysed by cytidine deaminase: LVIS_0283.
- Cytidine => CMP. dGTP + Cytidine <=> dGDP + CMP (R02091). Catalysed by uridine kinase: LVIS_1007.
- Cytidine => Cytosine. Cytidine + H2O <=> Cytosine + D-Ribose (R02137, EC 3.2.2.8). Catalysed by ribosylpyrimidine nucleosidase: LVIS_2188.
- Cytidine => CMP. dCTP + Cytidine <=> dCDP + CMP (R02371). Catalysed by uridine kinase: LVIS_1007.
- Cytidine => CMP. dUTP + Cytidine <=> dUDP + CMP (R02372). Catalysed by uridine kinase: LVIS_1007.
- CTP => dCTP. dCTP + Thioredoxin disulfide + H2O <=> CTP + Thioredoxin (R02022, EC 1.17.4.2). Catalysed by ribonucleoside-triphosphate reductase (thioredoxin): LVIS_1898.
- P1,P4-Bis(5'-uridyl) tetraphosphate => UTP. P1,P4-Bis(5'-uridyl) tetraphosphate + H2O <=> UTP + UMP (R00969, EC 3.6.1.17). Catalysed by bis(5'-nucleosidyl)-tetraphosphatase: LVIS_1780.
- 5-Methylcytosine => Thymine. 5-Methylcytosine + H2O <=> Thymine + Ammonia (R01411, EC 3.5.4.1). Catalysed by cytosine/creatinine deaminase: LVIS_1932.
- 2',3'-Cyclic UMP => 3'-UMP. 2',3'-Cyclic UMP + H2O <=> 3'-UMP (R03538, EC 3.1.4.16). Catalysed by 2',3'-cyclic-nucleotide 2'-phosphodiesterase / 3'-nucleotidase: LVIS_2142; 2',3'-cyclic-nucleotide 2'-phosphodiesterase: LVIS_1234.
- 3'-UMP => Uridine. 3'-UMP + H2O <=> Uridine + Orthophosphate (R01877, EC 3.1.3.6). Catalysed by 2',3'-cyclic-nucleotide 2'-phosphodiesterase / 3'-nucleotidase: LVIS_2142.
- 2',3'-Cyclic CMP => 3'-CMP. 2',3'-Cyclic CMP + H2O <=> 3'-CMP (R03929, EC 3.1.4.16). Catalysed by 2',3'-cyclic-nucleotide 2'-phosphodiesterase / 3'-nucleotidase: LVIS_2142; 2',3'-cyclic-nucleotide 2'-phosphodiesterase: LVIS_1234.
- 3'-CMP => Cytidine. 3'-CMP + H2O <=> Cytidine + Orthophosphate (R02370, EC 3.1.3.6). Catalysed by 2',3'-cyclic-nucleotide 2'-phosphodiesterase / 3'-nucleotidase: LVIS_2142.

## Compounds on the reference map, across all species
UDP; DNA; RNA; CMP; CTP; L-Glutamine; UTP; Urea; beta-Alanine; UMP; Uracil; CDP; 5-Phospho-alpha-D-ribose 1-diphosphate; Carbamoyl phosphate; Thymine; Thymidine; 3-Oxopropanoate; dCMP; Orotate; Uridine; (S)-Dihydroorotate; dTDP; dTMP; dUMP; Cytosine; Malonate; 5,6-Dihydrouracil; N-Carbamoyl-L-aspartate; dCTP; dTTP; dUTP; Cytidine; Deoxyuridine; 2-Deoxy-D-ribose 1-phosphate; dCDP; Barbiturate; Deoxycytidine; 3',5'-Cyclic CMP; 3-Hydroxypropanoate; Orotidine 5'-phosphate; Pseudouridine 5'-phosphate; (R)-3-Amino-2-methylpropanoate; dUDP; 3'-UMP; Carbamate; Pseudouridine; Methylmalonate; 2',3'-Cyclic CMP; 2',3'-Cyclic UMP; 5-Methylcytosine; 3-Ureidopropionate; 5-Hydroxymethyldeoxycytidylate; 5-Methylbarbiturate; 3'-CMP; P1,P4-Bis(5'-uridyl) tetraphosphate; 2'-Deoxy-5-hydroxymethylcytidine-5'-diphosphate; 2'-Deoxy-5-hydroxymethylcytidine-5'-triphosphate; 3-Oxo-3-ureidopropanoate; (Z)-3-Ureidoacrylate peracid; (Z)-3-Peroxyaminoacrylate; Aminoacrylate; Ureidoacrylate; 3-Oxo-3-ureidoisobutyrate; (R)-5,6-Dihydrothymine; (R)-3-Ureidoisobutyrate; 3',5'-Cyclic UMP

## Modules complete in this genome
- Pyrimidine ribonucleotide biosynthesis, UMP => UDP/UTP,CDP/CTP (M00052)
- Deoxyribonucleotide biosynthesis, ADP/GDP/CDP/UDP => dATP/dGTP/dCTP/dUTP (M00053)
- Pyrimidine deoxyribonucleotide biosynthesis, UDP => dTTP (M00938)

## Related pathways
- Pentose phosphate pathway; Arginine biosynthesis; Alanine, aspartate and glutamate metabolism; Valine, leucine and isoleucine degradation
